Reactions with no subsystem in Heterocephalus glaber
Subsystem of 10181 (GEMsforTrophicLevels), a genome-scale metabolic model of Heterocephalus glaber. It holds 2 reactions.

- N-Acetyllactosamine (G00246) + UDP-D-galactose <=> Linear B type 2 trisaccharide + UDP (G10619) in the cytosol. R06145 (EC 2.4.1.87), no gene assigned.
- L-gulono-1,4-lactone + O2 <=> ascorbate + H2O2 in the cytosol. L-gulono-1,4-lactone:oxygen 3-oxidoreductase (EC 1.1.3.8), no gene assigned.